# Lipoic acid metabolism - Brachybacterium ginsengisoli
KEGG pathway bgg00785
Organism: Brachybacterium ginsengisoli (Prokaryotes > Bacteria > Actinomycetota > Brachybacterium)
The steps and any description are KEGG's general ones. This genome's genes are matched to them by orthology.
Class: Metabolism > Metabolism of cofactors and vitamins

[Pyruvate oxidation, pyruvate => acetyl-CoA (module M00307, complete in this genome)]
1) Pyruvate + Thiamin diphosphate => 2-(alpha-Hydroxyethyl)thiamine diphosphate. Pyruvate + Thiamin diphosphate <=> 2-(alpha-Hydroxyethyl)thiamine diphosphate + CO2 (R00014, EC 1.2.4.1). Catalysed by pyruvate dehydrogenase E1 component: aceE (CFK41_08395).
2) 2-(alpha-Hydroxyethyl)thiamine diphosphate + Enzyme N6-(lipoyl)lysine <=> [Dihydrolipoyllysine-residue acetyltransferase] S-acetyldihydrolipoyllysine + Thiamin diphosphate (R03270, EC 1.2.4.1). Catalysed by pyruvate dehydrogenase E1 component: aceE.
3) [Dihydrolipoyllysine-residue acetyltransferase] S-acetyldihydrolipoyllysine => Acetyl-CoA + Enzyme N6-(dihydrolipoyl)lysine. Acetyl-CoA + Enzyme N6-(dihydrolipoyl)lysine <=> CoA + [Dihydrolipoyllysine-residue acetyltransferase] S-acetyldihydrolipoyllysine (R02569, EC 2.3.1.12). Catalysed by pyruvate dehydrogenase E2 component (dihydrolipoyllysine-residue acetyltransferase): sucB (CFK41_08525), CFK41_15265.
Alternative to steps 1-3: Pyruvate => Acetyl-CoA. Pyruvate + CoA + NAD+ <=> Acetyl-CoA + CO2 + NADH + H+ (R00209, EC 1.2.1.104). Catalysed by pyruvate dehydrogenase E1 component: aceE; dihydrolipoyl dehydrogenase: lpdA (CFK41_08530); pyruvate dehydrogenase E2 component (dihydrolipoyllysine-residue acetyltransferase): sucB, CFK41_15265.
4) Enzyme N6-(dihydrolipoyl)lysine <=> Enzyme N6-(lipoyl)lysine. Enzyme N6-(dihydrolipoyl)lysine + NAD+ <=> Enzyme N6-(lipoyl)lysine + NADH + H+ (R07618, EC 1.8.1.4). Catalysed by dihydrolipoyl dehydrogenase: lpdA.

[Lipoic acid biosynthesis, plants and bacteria, octanoyl-ACP => dihydrolipoyl-E2/H (module M00881, complete in this genome)]
1) Octanoyl-[acp] => [Lipoyl-carrier protein E2]-N6-octanoyl-L-lysine. Octanoyl-[acp] + Lipoyl-carrier protein E2 <=> [Lipoyl-carrier protein E2]-N6-octanoyl-L-lysine + Acyl-carrier protein (R12427, EC 2.3.1.181). Catalysed by lipoyl(octanoyl) transferase: CFK41_08515.
2) [Lipoyl-carrier protein E2]-N6-octanoyl-L-lysine => Enzyme N6-(dihydrolipoyl)lysine. [Lipoyl-carrier protein E2]-N6-octanoyl-L-lysine + [Fe-S] cluster scaffold protein carrying a [4Fe-4S]2+ cluster + 2 S-Adenosyl-L-methionine + 2 Reduced [2Fe-2S] ferredoxin + 8 H+ <=> Enzyme N6-(dihydrolipoyl)lysine + [Fe-S] cluster scaffold protein + 2 Hydrogen sulfide + 4 Fe2+ + 2 L-Methionine + 2 5'-Deoxyadenosine + 2 Oxidized [2Fe-2S] ferredoxin (R12423, EC 2.8.1.8). Catalysed by lipoyl synthase: lipA (CFK41_08510).
3) From the substrate of step 1: Octanoyl-[acp] => [Glycine cleavage system H]-N6-octanoyl-L-lysine. Octanoyl-[acp] + Glycine cleavage system H <=> [Glycine cleavage system H]-N6-octanoyl-L-lysine + Acyl-carrier protein (R12428, EC 2.3.1.181). Catalysed by lipoyl(octanoyl) transferase: CFK41_08515.
4) [Glycine cleavage system H]-N6-octanoyl-L-lysine => Dihydrolipoylprotein. [Glycine cleavage system H]-N6-octanoyl-L-lysine + [Fe-S] cluster scaffold protein carrying a [4Fe-4S]2+ cluster + 2 S-Adenosyl-L-methionine + 2 Reduced [2Fe-2S] ferredoxin + 8 H+ <=> Dihydrolipoylprotein + [Fe-S] cluster scaffold protein + 2 Hydrogen sulfide + 4 Fe2+ + 2 L-Methionine + 2 5'-Deoxyadenosine + 2 Oxidized [2Fe-2S] ferredoxin (R12424, EC 2.8.1.8). Catalysed by lipoyl synthase: lipA.

[Glycine cleavage system (module M00621, complete in this genome)]
1) Glycine + Lipoylprotein <=> [Protein]-S8-aminomethyldihydrolipoyllysine + CO2 (R03425, EC 1.4.4.2). Catalysed by glycine cleavage system P protein (glycine dehydrogenase): gcvP (CFK41_10740).
2) [Protein]-S8-aminomethyldihydrolipoyllysine + Tetrahydrofolate <=> Dihydrolipoylprotein + 5,10-Methylenetetrahydrofolate + Ammonia (R04125, EC 2.1.2.10). Catalysed by glycine cleavage system T protein (aminomethyltransferase): gcvT (CFK41_10750).
3) Dihydrolipoylprotein <=> Lipoylprotein. Dihydrolipoylprotein + NAD+ <=> Lipoylprotein + NADH + H+ (R03815, EC 1.8.1.4). Catalysed by dihydrolipoyl dehydrogenase: lpdA.
4) From the substrate of step 2: Glycine + Tetrahydrofolate => Ammonia + 5,10-Methylenetetrahydrofolate. Glycine + Tetrahydrofolate + NAD+ <=> 5,10-Methylenetetrahydrofolate + Ammonia + CO2 + NADH + H+ (R01221, EC 1.4.1.27). Catalysed by glycine cleavage system P protein (glycine dehydrogenase): gcvP; dihydrolipoyl dehydrogenase: lpdA; glycine cleavage system T protein (aminomethyltransferase): gcvT; glycine cleavage system H protein: gcvH (CFK41_10745).

[Further reactions]
Links Enzyme N6-(dihydrolipoyl)lysine + 2-Methylpropanoyl-CoA and [Dihydrolipoyllysine-residue (2-methylpropanoyl)transferase] S-(2-methylpropanoyl)dihydrolipoyllysine. 2-Methylpropanoyl-CoA + Enzyme N6-(dihydrolipoyl)lysine <=> CoA + [Dihydrolipoyllysine-residue (2-methylpropanoyl)transferase] S-(2-methylpropanoyl)dihydrolipoyllysine (R02662, EC 2.3.1.168). Catalysed by 2-oxoisovalerate dehydrogenase E2 component (dihydrolipoyl transacylase): CFK41_03715.
Links Enzyme N6-(dihydrolipoyl)lysine + (S)-2-Methylbutanoyl-CoA and [Dihydrolipoyllysine-residue (2-methylpropanoyl)transferase] S-(2-methylbutanoyl)dihydrolipoyllysine. (S)-2-Methylbutanoyl-CoA + Enzyme N6-(dihydrolipoyl)lysine <=> CoA + [Dihydrolipoyllysine-residue (2-methylpropanoyl)transferase] S-(2-methylbutanoyl)dihydrolipoyllysine (R03174, EC 2.3.1.168). Catalysed by 2-oxoisovalerate dehydrogenase E2 component (dihydrolipoyl transacylase): CFK41_03715.
Links Enzyme N6-(dihydrolipoyl)lysine + 3-Methylbutanoyl-CoA and [Dihydrolipoyllysine-residue (2-methylpropanoyl)transferase] S-(3-methylbutanoyl)dihydrolipoyllysine. 3-Methylbutanoyl-CoA + Enzyme N6-(dihydrolipoyl)lysine <=> CoA + [Dihydrolipoyllysine-residue (2-methylpropanoyl)transferase] S-(3-methylbutanoyl)dihydrolipoyllysine (R04097, EC 2.3.1.168). Catalysed by 2-oxoisovalerate dehydrogenase E2 component (dihydrolipoyl transacylase): CFK41_03715.
2-Oxoglutarate + Thiamin diphosphate => 3-Carboxy-1-hydroxypropyl-ThPP. 2-Oxoglutarate + Thiamin diphosphate <=> 3-Carboxy-1-hydroxypropyl-ThPP + CO2 (R00621, EC 1.2.4.2). Catalysed by multifunctional 2-oxoglutarate metabolism enzyme: kgd (CFK41_06915).
3-Carboxy-1-hydroxypropyl-ThPP + Enzyme N6-(lipoyl)lysine <=> [Dihydrolipoyllysine-residue succinyltransferase] S-succinyldihydrolipoyllysine + Thiamin diphosphate (R03316, EC 1.2.4.2). Catalysed by multifunctional 2-oxoglutarate metabolism enzyme: kgd.
Links Thiamin diphosphate + 3-Methyl-2-oxobutanoic acid and 2-Methyl-1-hydroxypropyl-ThPP. 3-Methyl-2-oxobutanoic acid + Thiamin diphosphate <=> 2-Methyl-1-hydroxypropyl-ThPP + CO2 (R07599, EC 1.2.4.4). Catalysed by 2-oxoisovalerate dehydrogenase E1 component subunit alpha: CFK41_03705; 2-oxoisovalerate dehydrogenase E1 component subunit beta: CFK41_03710.
Links 2-Methyl-1-hydroxypropyl-ThPP + Enzyme N6-(lipoyl)lysine and Thiamin diphosphate + [Dihydrolipoyllysine-residue (2-methylpropanoyl)transferase] S-(2-methylpropanoyl)dihydrolipoyllysine. 2-Methyl-1-hydroxypropyl-ThPP + Enzyme N6-(lipoyl)lysine <=> [Dihydrolipoyllysine-residue (2-methylpropanoyl)transferase] S-(2-methylpropanoyl)dihydrolipoyllysine + Thiamin diphosphate (R07600, EC 1.2.4.4). Catalysed by 2-oxoisovalerate dehydrogenase E1 component subunit alpha: CFK41_03705; 2-oxoisovalerate dehydrogenase E1 component subunit beta: CFK41_03710.
Links Thiamin diphosphate + 4-Methyl-2-oxopentanoate and 3-Methyl-1-hydroxybutyl-ThPP. 4-Methyl-2-oxopentanoate + Thiamin diphosphate <=> 3-Methyl-1-hydroxybutyl-ThPP + CO2 (R07601, EC 1.2.4.4). Catalysed by 2-oxoisovalerate dehydrogenase E1 component subunit alpha: CFK41_03705; 2-oxoisovalerate dehydrogenase E1 component subunit beta: CFK41_03710.
Links 3-Methyl-1-hydroxybutyl-ThPP + Enzyme N6-(lipoyl)lysine and Thiamin diphosphate + [Dihydrolipoyllysine-residue (2-methylpropanoyl)transferase] S-(3-methylbutanoyl)dihydrolipoyllysine. 3-Methyl-1-hydroxybutyl-ThPP + Enzyme N6-(lipoyl)lysine <=> [Dihydrolipoyllysine-residue (2-methylpropanoyl)transferase] S-(3-methylbutanoyl)dihydrolipoyllysine + Thiamin diphosphate (R07602, EC 1.2.4.4). Catalysed by 2-oxoisovalerate dehydrogenase E1 component subunit alpha: CFK41_03705; 2-oxoisovalerate dehydrogenase E1 component subunit beta: CFK41_03710.
Links Thiamin diphosphate + (S)-3-Methyl-2-oxopentanoic acid and 2-Methyl-1-hydroxybutyl-ThPP. (S)-3-Methyl-2-oxopentanoic acid + Thiamin diphosphate <=> 2-Methyl-1-hydroxybutyl-ThPP + CO2 (R07603, EC 1.2.4.4). Catalysed by 2-oxoisovalerate dehydrogenase E1 component subunit alpha: CFK41_03705; 2-oxoisovalerate dehydrogenase E1 component subunit beta: CFK41_03710.
Links 2-Methyl-1-hydroxybutyl-ThPP + Enzyme N6-(lipoyl)lysine and Thiamin diphosphate + [Dihydrolipoyllysine-residue (2-methylpropanoyl)transferase] S-(2-methylbutanoyl)dihydrolipoyllysine. 2-Methyl-1-hydroxybutyl-ThPP + Enzyme N6-(lipoyl)lysine <=> [Dihydrolipoyllysine-residue (2-methylpropanoyl)transferase] S-(2-methylbutanoyl)dihydrolipoyllysine + Thiamin diphosphate (R07604, EC 1.2.4.4). Catalysed by 2-oxoisovalerate dehydrogenase E1 component subunit alpha: CFK41_03705; 2-oxoisovalerate dehydrogenase E1 component subunit beta: CFK41_03710.
[Dihydrolipoyllysine-residue succinyltransferase] S-succinyldihydrolipoyllysine => Succinyl-CoA + Enzyme N6-(dihydrolipoyl)lysine. Succinyl-CoA + Enzyme N6-(dihydrolipoyl)lysine <=> CoA + [Dihydrolipoyllysine-residue succinyltransferase] S-succinyldihydrolipoyllysine (R02570, EC 2.3.1.61). Catalysed by multifunctional 2-oxoglutarate metabolism enzyme: kgd.
(R)-Lipoate => Lipoyl-AMP. ATP + (R)-Lipoate <=> Diphosphate + Lipoyl-AMP (R07770, EC 6.3.1.20). Catalysed by lipoate---protein ligase: CFK41_12065.
Octanoic acid => [Lipoyl-carrier protein E2]-N6-octanoyl-L-lysine. ATP + Octanoic acid + Lipoyl-carrier protein E2 <=> [Lipoyl-carrier protein E2]-N6-octanoyl-L-lysine + AMP + Diphosphate (R12429, EC 6.3.1.20). Catalysed by lipoate---protein ligase: CFK41_12065.
(R)-Lipoate => Lipoylprotein. ATP + (R)-Lipoate + Glycine cleavage system H <=> Lipoylprotein + AMP + Diphosphate (R12433, EC 6.3.1.20). Catalysed by lipoate---protein ligase: CFK41_12065.
Dihydrolipoate => Dihydrolipoyl-AMP. ATP + Dihydrolipoate <=> Dihydrolipoyl-AMP + Diphosphate (R12434). Catalysed by lipoate---protein ligase: CFK41_12065.
(R)-Lipoate => Enzyme N6-(lipoyl)lysine. ATP + (R)-Lipoate + Lipoyl-carrier protein E2 <=> Enzyme N6-(lipoyl)lysine + AMP + Diphosphate (R12449, EC 6.3.1.20). Catalysed by lipoate---protein ligase: CFK41_12065.

[Modules complete in this genome]
Glycine cleavage system (M00621)
Pyruvate oxidation, pyruvate => acetyl-CoA (M00307)
Lipoic acid biosynthesis, plants and bacteria, octanoyl-ACP => dihydrolipoyl-E2/H (M00881)
